# Base excision repair - Nannospalax galili (Upper Galilee mountains blind mole rat)
KEGG pathway ngi03410
Organism: Nannospalax galili (Upper Galilee mountains blind mole rat) (Eukaryotes > Animals > Mammals > Rodents)
Genes are placed on KEGG's reference pathway by orthology. The organism may not use every step.
Class: Genetic Information Processing > Replication and repair

Base excision repair (BER) is the predominant DNA damage repair pathway for the processing of small base lesions, derived from oxidation and alkylation damages. BER is normally defined as DNA repair initiated by lesion-specific DNA glycosylases and completed by either of the two sub-pathways: short-patch BER where only one nucleotide is replaced and long-patch BER where 2-13 nucleotides are replaced. Each sub-pathway of BER relies on the formation of protein complexes that assemble at the site of the DNA lesion and facilitate repair in a coordinated fashion. This process of complex formation appears to provide an increase in specificity and efficiency to the BER pathway, thereby facilitating the maintenance of genome integrity by preventing the accumulation of highly toxic repair intermediates.

Genes:
- Pole (103750601): DNA polymerase epsilon, catalytic subunit [K02324; EC 2.7.7.7]
- Pole2 (103731523): DNA polymerase epsilon 2, accessory subunit [K02325; EC 2.7.7.7]
- Pole3 (103734520): DNA polymerase epsilon 3, accessory subunit [K02326; EC 2.7.7.7]
- Pold1 (103743697): DNA polymerase delta 1, catalytic subunit [K02327; EC 2.7.7.7]
- Pold2 (103734979): DNA polymerase delta subunit 2 [K02328]
- Polb (103726620): DNA polymerase beta [K02330; EC 2.7.7.7, 4.2.99.-]
- Polg (103749914): DNA polymerase gamma, catalytic subunit [K02332; EC 2.7.7.7]
- Polg2 (103740924): DNA polymerase gamma 2 [K02333]
- Pold3 (103743035): DNA polymerase delta 3, accessory subunit [K03504]
- Pold4 (103725579): DNA polymerase delta subunit 4 [K03505]
- Pole4 (103733850): DNA polymerase epsilon 4, accessory subunit [K03506; EC 2.7.7.7]
- Poll (103744002): DNA polymerase lambda [K03512; EC 2.7.7.7, 4.2.99.-]
- Mutyh (103728482): mutY DNA glycosylase [K03575; EC 3.2.2.31]
- Ung (103746694): uracil DNA glycosylase [K03648; EC 3.2.2.27]
- Mpg (103748210): N-methylpurine DNA glycosylase [K03652; EC 3.2.2.21]
- Ogg1 (103751419): 8-oxoguanine DNA glycosylase [K03660; EC 3.2.2.-, 4.2.99.18]
- Fen1 (103729123): flap structure-specific endonuclease 1 [K04799; EC 3.1.-.-]
- Pcna (103736412): proliferating cell nuclear antigen [K04802]
- Parg (103735010): poly(ADP-ribose) glycohydrolase [K07759; EC 3.2.1.143]
- Pnkp (103743682): polynucleotide kinase 3'-phosphatase [K08073; EC 3.1.3.32, 2.7.1.78]
- Neil1 (103743530): nei like DNA glycosylase 1 [K10567; EC 3.2.2.-, 4.2.99.18]
- Neil2 (103729975): nei like DNA glycosylase 2 [K10568; EC 3.2.2.-, 4.2.99.18]
- Neil3 (103745234): nei like DNA glycosylase 3 [K10569; EC 3.2.2.-, 4.2.99.18]
- Lig1 (103732421): DNA ligase 1 [K10747; EC 6.5.1.1, 6.5.1.6, 6.5.1.7]
- Rfc1 (103734339): replication factor C subunit 1 [K10754]
- Rfc4 (103726187): replication factor C subunit 4 [K10755]
- Rfc2 (103748490): replication factor C subunit 2 [K10755]
- Rfc3 (103727201): replication factor C subunit 3 [K10756]
- Rfc5 (103745521): replication factor C subunit 5 [K10756]
- 103724467: DNA-(apurinic or apyrimidinic site) lyase-like [K10771; EC 3.1.11.2]
- Apex1 (103733668): apurinic\/apyrimidinic endodeoxyribonuclease 1 [K10771; EC 3.1.11.2]
- Nthl1 (103752450): nth like DNA glycosylase 1 [K10773; EC 3.2.2.-, 4.2.99.18]
- Lig3 (103746065): DNA ligase 3 [K10776; EC 6.5.1.1]
- Parp4 (103726735): poly(ADP-ribose) polymerase family member 4 [K10798; EC 2.4.2.-]
- Parp2 (103733671): poly(ADP-ribose) polymerase 2 [K10798, K28005; EC 2.4.2.-, 2.4.2.30]
- Parp3 (103747361): poly(ADP-ribose) polymerase family member 3 [K10798; EC 2.4.2.-]
- Smug1 (103738845): single-strand selective monofunctional uracil DNA glycosylase [K10800; EC 3.2.2.-]
- Mbd4 (103751486): methyl-CpG binding domain 4, DNA glycosylase [K10801; EC 3.2.2.-]
- Hmgb1 (103727222): high mobility group box 1 [K10802]
- Xrcc1 (103749151): DNA-repair protein XRCC1 [K10803]
- Tdp1 (103742725): tyrosyl-DNA phosphodiesterase 1 [K10862; EC 3.1.4.-]
- Aptx (103741597): aprataxin [K10863; EC 3.6.1.70, 3.6.1.71, 3.6.1.72]
- Adprs (103733314): ADP-ribosylhydrolase like 2 [K11687; EC 3.2.1.143]
- Tdg (103742144): thymine DNA glycosylase [K20813; EC 3.2.2.29]
- Parp1 (103725101): poly(ADP-ribose) polymerase 1 [K24070; EC 2.4.2.30]
